# Eya3
Organism: Mus musculus (translated from human by orthology)
Modification: dephosphorylation

Substrates and sites (the sources may list a subunit or partner of the modifying enzyme):
1. H2ax: Tyr143 [DEPOD; PMID 19234442, 19351884]